Tetrahydrofolate biosynthesis in Pedobacter xixiisoli

Class: Cofactor biosynthesis. Proteins placed by automatic annotation (unreviewed entries).

Sub-pathway: 5,6,7,8-tetrahydrofolate from 7,8-dihydrofolate
Step 1 of 1: dihydrofolate reductase (EC 1.5.1.3). Genes: SAMN06297358_1691 (A0A285ZYG0)
  (6S)-5,6,7,8-tetrahydrofolate + NADP(+) = 7,8-dihydrofolate + NADPH + H(+) [RHEA:15009]

Not placed at a step:
Other members. Genes: SAMN06297358_0135 (A0A285ZP54)
